MapMan bin: Amino acid metabolism > biosynthesis > serine family > non-photorespiratory serine > phosphoserine aminotransferase
Species: Utricularia gibba
Database: MapMan bin assignment (PLAZA 5.0)
Identifier: 4.1.4.1.2
Parent bin: Amino acid metabolism > biosynthesis > serine family > non-photorespiratory serine

Genes assigned to this bin (1):
- unitig_699.g19680
